Organism: Peribacillus simplex. Proteins placed by automatic annotation (unreviewed entries).

Sub-pathway: (R)-pantoate from 3-methyl-2-oxobutanoate
Step 1 of 2: 3-methyl-2-oxobutanoate hydroxymethyltransferase (EC 2.1.2.11). Genes: panB (AS888_01965, A0A109MSH3)
  (6R)-5,10-methylene-5,6,7,8-tetrahydrofolate + 3-methyl-2-oxobutanoate + H2O = 2-dehydropantoate + (6S)-5,6,7,8-tetrahydrofolate [RHEA:11824]
Step 2 of 2: 2-dehydropantoate 2-reductase (EC 1.1.1.169). Genes: AS888_00855 (A0A109MSX1), AS888_13645 (A0A120GR42)
  (R)-pantoate + NADP(+) = 2-dehydropantoate + NADPH + H(+) [RHEA:16233]

Sub-pathway: beta-alanine from L-aspartate
Step 1 of 1: aspartate 1-decarboxylase (EC 4.1.1.11). Genes: panD (AS888_01955, A0A109MSG9)
  L-aspartate + H(+) = beta-alanine + CO2 [RHEA:19497]

Sub-pathway: (R)-pantothenate from (R)-pantoate and beta-alanine
Step 1 of 1: pantoate--beta-alanine ligase (AMP-forming) (EC 6.3.2.1). Genes: panC (AS888_01960, A0A109MSG6)
  (R)-pantoate + beta-alanine + ATP = (R)-pantothenate + AMP + diphosphate + H(+) [RHEA:10912]

Pathway: (R)-pantothenate biosynthesis (cofactor biosynthesis) in Peribacillus simplex.
